Organism: Zea mays Il14H
Source: MaizeGDB_E2P2_Il14H E2P2 pathway table (computationally predicted pathway/genome database)

Steps:
1. 4a-hydroxy-N10-formyltetrahydrofolate => an N10-formyl-7,8-dihydrofolate + H2O (EC 4.2.1.96)
   enzyme: 4a-hydroxytetrahydrobiopterin dehydratase, encoded by Zm00028ab063930, Zm00028ab161400
   follows step 3
2. an N10-formyl-7,8-dihydrofolate + NADH + H+ => an N10-formyltetrahydrofolate + NAD+ (EC 1.5.1.34)
   no enzyme is linked to this step in the database
3. L-phenylalanine + an N10-formyltetrahydrofolate + dioxygen => 4a-hydroxy-N10-formyltetrahydrofolate + L-tyrosine (EC 1.14.16.1)
   no enzyme is linked to this step in the database

Genes (2): Zm00028ab063930, Zm00028ab161400

This is the pathway L-phenylalanine degradation V

Identifier: PWY-7158
Pathway class: L-phenylalanine Degradation
Evidence in the reference record: computational, experimental
References: PMID 20959559

Summary (from the reference record of this pathway):
Phenylalanine hydroxylase (PAH) catalyzes the degradation of phenylalanine to tyrosine. The enzyme was reported in human, animal and some microbes. Deficiency of PAH in human is related to the metabolic disorder phenylketonuria. It is only very recent, through a phylogenetic and biochemical study, PAH was shown to present in nonflowering plants [PMID 20959559]. Still, there is no evidence for its presence in flowering plants [PMID 20959559, 18245455]. The cofactor for human PAH is tetrahydrobiopterin [PMID 10727395] which however does not exist in plants. In vitro assay of recombinant PAH from chlamydomonas or moss showed highest enzyme activity with 10-formyltetrahydrofolate. Thus 10-formyltetrahydrofolate is very likely to be the in vivo cofactor in plants [PMID 20959559]. PAH reaction converts the cofactor 10-formyltetrahydrofolate to 10-formyltetrahydrofolate-4a-carbinolamine which needs to be recycled back to 10-formyltetrahydrofolate. Similar to the human pathway (see L-phenylalanine degradation I (aerobic)), the cofactor regeneration in plants needs pterin-4a-carbinolamine dehydratase (PCD) and q-dihydropterin reductase (qDHPR). Plant PCD has been identified [18245455], but qDHPR remains to be unknown in plants. The qDHPR reaction seems unlikely to be mediated by dihydrofolate reductase (DHFR, EC 1.5.1.3) because PAH and PCD are both plastidial yet DHFR is in mitochondria [PMID 21275646].
